# Vesicle trafficking > anterograde trafficking > vesicle tethering > TRAPP-I tethering complex > component TRAPPC2/TRS20

Organism: Manihot esculenta
Source: MapMan bin assignment (MapMan store resource 540)

Genes assigned to this bin (2):
- LOC110613535 (trafficking protein particle complex subunit 2)
- LOC110626974 (transport protein particle 20 kDa subunit)

Identifier: 22.1.3.1.2
Parent bin: Vesicle trafficking > anterograde trafficking > vesicle tethering > TRAPP-I tethering complex
